Clusters of the STRING functional association network
Organism: Macaca mulatta

RNA Polymerase II Transcription Termination, and protein-RNA adaptor activity: TRA2A, SRSF1, U2AF2, SRSF8, SRSF7, ZNF318, LOC713572, SRSF9, SRPK1, SRSF5, SRSF2, U2AF1L4, U2AF1, SRSF6, TRA2B, SRSF11, ENSMMUP00000041819, SRSF10, TIAL1, SRSF4, SRP19, TPRG1L, SRPK2, ENSMMUP00000067597, ENSMMUP00000071111, SRSF3
U2AF complex, and mRNA 3-end processing: TRA2A, SRSF1, U2AF2, SRSF8, SRSF7, SRSF9, SRPK1, SRSF5, SRSF2, U2AF1L4, U2AF1, SRSF6, TRA2B, SRSF11, ENSMMUP00000041819, SRSF10, SRSF4, SRP19, ENSMMUP00000067597, ENSMMUP00000071111, SRSF3
mRNA 3-end processing, and RS domain binding: TRA2A, SRSF1, SRSF8, SRSF7, SRSF9, SRPK1, SRSF5, SRSF2, SRSF6, TRA2B, SRSF11, ENSMMUP00000041819, SRSF10, SRSF4, ENSMMUP00000067597, SRSF3
mRNA 3-end processing, and Cerebral cortex regionalization: SRSF1, SRSF8, SRSF7, SRSF9, SRPK1, SRSF5, SRSF2, SRSF6, TRA2B, SRSF11, SRSF3
Mixed, incl. SRSF1, RNA recognition motif 1, and Cerebral cortex regionalization: SRSF1, SRSF7, SRSF2, TRA2B, SRSF3
Mixed, incl. SRSF1, RNA recognition motif 1, and RS domain binding: TRA2A, ENSMMUP00000041819, SRSF10, SRSF4, ENSMMUP00000067597
Mixed, incl. RNA binding protein fox-1 homolog 1-3, and Splicing factor ELAV/Hu: F7HT04_MACMU, ELAVL3, RBFOX3, LOC106995447, ENSMMUP00000078940
RNA-binding protein Nova-1/2, type I K Homology domain 2, and RNA-binding protein Musashi homologue, RNA recognition motif 2: RBFOX1, NOVA2, RBM3-2, MSI1, NOVA1
Mixed, incl. Positive regulation of mitochondrial transcription, and Negative regulation of G protein-coupled receptor internalization: CHCHD10, TARDBP, FUS, MATR3, UBQLN2, NEK1
Nuclear-transcribed mRNA catabolic process, nonsense-mediated decay, and Transcription export complex: THOC2, THOC1, MAGOHB, UPF3A, NCBP2, EIF4A3, SAP18, ZC3H11A, THOC7, PNRC2, UPF3B, SRRT, SMG6, THOC6, SMG7, F6W8R8_MACMU, CHTOP, POLDIP3, ALYREF, UPF1, THOC3, CASC3, DDX39B, LOC107000783, ACIN1, NCBP1, THOC5, DDX39A, PHAX, SMG1, SMG9, RNPS1, SMG8, SMG5, NCBP2L, PYM1, RBM8A, UPF2, PNN
Nuclear-transcribed mRNA catabolic process, nonsense-mediated decay: MAGOHB, UPF3A, EIF4A3, SAP18, PNRC2, UPF3B, SMG6, SMG7, UPF1, CASC3, LOC107000783, ACIN1, SMG1, SMG9, RNPS1, SMG8, SMG5, RBM8A, UPF2, PNN
Nuclear-transcribed mRNA catabolic process, nonsense-mediated decay: UPF3A, PNRC2, UPF3B, SMG6, SMG7, UPF1, SMG1, SMG9, SMG8, SMG5, UPF2
UPF3 domain, and Est1/Ebs1-like: UPF3A, UPF3B, SMG6, UPF1, SMG5, UPF2
ASAP complex, and ATPase inhibitor complex: MAGOHB, EIF4A3, SAP18, CASC3, ACIN1, RNPS1, RBM8A, PNN
Transcription export complex, and Nuclear cap binding complex: THOC2, THOC1, NCBP2, ZC3H11A, THOC7, SRRT, THOC6, F6W8R8_MACMU, CHTOP, POLDIP3, ALYREF, THOC3, DDX39B, NCBP1, THOC5, DDX39A, PHAX, NCBP2L
Transcription export complex: THOC2, THOC1, THOC7, THOC6, F6W8R8_MACMU, CHTOP, POLDIP3, ALYREF, THOC3, DDX39B, THOC5, DDX39A
THO complex: THOC2, THOC1, THOC7, THOC6, THOC3, THOC5
Nuclear cap binding complex, and mRNA cap binding complex binding: NCBP2, SRRT, NCBP1, PHAX, NCBP2L
Deadenylation of mRNA, and Eukaryotic translation initiation factor 4F complex: EIF4H, EIF4E3, LOC106995243, EIF4G1, PABPC1, PAIP1, PAN2, EIF4A1, PABPC3, EIF4E2, ZGRF1, GSPT2, ETF1, PAN3, EIF4G2, EIF4A2, PABPC1L2B, EIF4G3, PDCD4, GSPT1, ENSMMUP00000057038, PABPC4L, PAIP2, PABPC4, LOC695050, LOC106996474
Mixed, incl. Eukaryotic translation initiation factor 4F complex, and Polyadenylate binding protein, human types 1, 2, 3, 4: EIF4H, EIF4E3, EIF4G1, PABPC1, PAIP1, EIF4A1, PABPC3, EIF4E2, EIF4G2, EIF4A2, EIF4G3, PDCD4, ENSMMUP00000057038, PABPC4L, PAIP2, LOC695050, LOC106996474
Eukaryotic translation initiation factor 4F complex, and ATP-dependent RNA helicase eIF4A, DEAD-box helicase domain: EIF4H, EIF4E3, EIF4G1, EIF4A1, PABPC3, EIF4E2, EIF4G2, EIF4A2, EIF4G3, ENSMMUP00000057038, LOC106996474
ATP-dependent RNA helicase eIF4A, DEAD-box helicase domain, and Initiation factor 4G: EIF4E3, EIF4G1, EIF4A1, EIF4G2, EIF4A2
Translation release factor complex, and AAA domain: LOC106995243, ZGRF1, GSPT2, ETF1, GSPT1
Fibronectin type II domain, and PABC (PABP) domain: ELSPBP1, DHX34, PABPC1L, SYT3, BSPH1
Mixed, incl. Pre-mRNA-splicing factor 38, and Protein serine/threonine/tyrosine kinase activity: SRPK3, CLK4, PRPF38B, SREK1, CLK1, SLTM, ENSMMUP00000044327, PNISR, ENSMMUP00000072392, FNBP4
Mixed, incl. ERKs are inactivated, and Zinc finger domain: SREK1, SLTM, ENSMMUP00000044327, PNISR, FNBP4
MWP complex, and G protein-coupled receptor 153/162: MEGF6, GPR162, LOC114669846, WRAP73, DDX51
Mixed, incl. Stress granule assembly, and KSRP (KHSRP) binds and destabilizes mRNA: TIA1, PRRC2A, KHSRP, EIF4EBP3, G3BP1, C4H6orf52, CAPRIN1, PUF60, LSM12, PARN, USP10, FUBP1, ZFR2, FUBP3, G3BP2, PRRC2C, UBAP2L, LOC710261
Mixed, incl. Far upstream element-binding protein, C-terminal, and Protein PRRC2: PRRC2A, KHSRP, EIF4EBP3, PUF60, PARN, FUBP1, ZFR2, FUBP3, PRRC2C, UBAP2L, LOC710261
Mixed, incl. Far upstream element-binding protein, C-terminal, and Box H/ACA RNA processing: KHSRP, PUF60, PARN, FUBP1, FUBP3, LOC710261
Protein PRRC2, and UBAP2/protein lingerer: PRRC2A, EIF4EBP3, ZFR2, PRRC2C, UBAP2L
Ras GTPase-activating protein-binding protein, and Caprin: TIA1, G3BP1, CAPRIN1, USP10, G3BP2
tRNA-splicing ligase complex, and OAS antiviral response: PDE12, RNASEL, DHX33, RTCB, DDX19A, FAM98C, ZBTB8OS, FAM98B, SLFNL1, DDX1, C13H2orf49, FGL2, RTRAF, FAM98A
tRNA-splicing ligase complex: FAM98B, DDX1, C13H2orf49, RTRAF, FAM98A
Negative regulation of memory T cell differentiation, and OAS antiviral response: PDE12, RNASEL, DHX33, DDX19A, FGL2
Mixed, incl. Nuclear-transcribed mRNA catabolic process, deadenylation-dependent decay, and mRNA decay by 5 to 3 exoribonuclease: CNOT11, NOCT, GBX2, CNOT10, DCPS, NUDT10, YJEFN3, NUDT7, EDC4, NAXD, DCP2, PATL2, CNOT1, CNOT4, PATL1, TNKS1BP1, CNOT6, DDX43, TOB1, GM2A, F7FN09_MACMU, EIF4ENIF1, XRN1, DIP2C, NAXE, CNOT2, DCP1A, THBS4, PLVAP, ZFP36L1, CNOT8, ENSMMUP00000054359, CNOT7, CNOT3, LSM14A, NUDT8, CNOT6L, DDX6, ZFP36L2, C19H19orf54, NUDT4, TOB2, DCP1B, EDC3, LSM14B, BTG1, ENSMMUP00000079982
Mixed, incl. CCR4-NOT complex, and mRNA decay by 5 to 3 exoribonuclease: CNOT11, NOCT, CNOT10, DCPS, NUDT10, YJEFN3, NUDT7, EDC4, NAXD, DCP2, PATL2, CNOT1, CNOT4, PATL1, TNKS1BP1, CNOT6, DDX43, TOB1, F7FN09_MACMU, EIF4ENIF1, XRN1, NAXE, CNOT2, DCP1A, PLVAP, CNOT8, ENSMMUP00000054359, CNOT7, CNOT3, LSM14A, NUDT8, CNOT6L, DDX6, C19H19orf54, NUDT4, TOB2, DCP1B, EDC3, LSM14B, BTG1, ENSMMUP00000079982
Mixed, incl. mRNA decay by 5 to 3 exoribonuclease, and FFD box: NUDT10, YJEFN3, NUDT7, EDC4, NAXD, DCP2, PATL2, PATL1, DDX43, EIF4ENIF1, XRN1, NAXE, DCP1A, PLVAP, ENSMMUP00000054359, LSM14A, NUDT8, DDX6, C19H19orf54, NUDT4, DCP1B, EDC3, LSM14B, ENSMMUP00000079982
mRNA decay by 5 to 3 exoribonuclease, and FFD box: NUDT10, YJEFN3, NUDT7, EDC4, DCP2, PATL2, PATL1, EIF4ENIF1, XRN1, DCP1A, ENSMMUP00000054359, LSM14A, NUDT8, DDX6, C19H19orf54, NUDT4, DCP1B, EDC3, LSM14B
mRNA decay by 5 to 3 exoribonuclease: YJEFN3, EDC4, DCP2, PATL2, PATL1, XRN1, DCP1A, ENSMMUP00000054359, DDX6, C19H19orf54, DCP1B, EDC3, LSM14B
